D-Amino acid metabolism - Glaesserella sp. 15-184
KEGG pathway gle00470
Organism: Glaesserella sp. 15-184 (Prokaryotes > Bacteria > other Gammaproteobacteria > Glaesserella)
The steps and any description are KEGG's general ones. This genome's genes are matched to them by orthology.
Only part of this genome's gene assignments is listed here.
Class: Metabolism > Metabolism of other amino acids

[Reactions]
  L-Alanine <=> D-Alanine (R00401, EC 5.1.1.1). Catalysed by alanine racemase: alr (CJD39_00415).
  D-Alanine => D-Alanyl-D-alanine. ATP + 2 D-Alanine <=> ADP + Orthophosphate + D-Alanyl-D-alanine (R01150, EC 6.3.2.4). Catalysed by D-alanine-D-alanine ligase: CJD39_06600.
  D-Glutamate => UDP-N-acetylmuramoyl-L-alanyl-D-glutamate. ATP + UDP-N-acetylmuramoyl-L-alanine + D-Glutamate <=> ADP + Orthophosphate + UDP-N-acetylmuramoyl-L-alanyl-D-glutamate (R02783, EC 6.3.2.9). Catalysed by UDP-N-acetylmuramoylalanine--D-glutamate ligase: CJD39_06620.
  L-Glutamate <=> D-Glutamate (R00260, EC 5.1.1.3). Catalysed by glutamate racemase: CJD39_10070.
  LL-2,6-Diaminoheptanedioate <=> meso-2,6-Diaminoheptanedioate (R02735, EC 5.1.1.7). Catalysed by diaminopimelate epimerase: CJD39_09345.
  meso-2,6-Diaminoheptanedioate => L-Lysine. meso-2,6-Diaminoheptanedioate <=> L-Lysine + CO2 (R00451, EC 4.1.1.20). Catalysed by diaminopimelate decarboxylase: lysA (CJD39_09285).
